cyanide degradation

Organism: Zea mays NC350
Source: MaizeGDB_E2P2_NC350 E2P2 pathway table (computationally predicted pathway/genome database)

Identifier: P401-PWY
Pathway class: Degradation/Utilization/Assimilation - Other
Linked pathways: 3-cyano-L-alanine -> cyanide detoxification I; hydrogen cyanide -> ethylene biosynthesis I (plants)
Evidence in the reference record: experimental
References: PMID 10889265, 16593463, 5784950

Summary (from the reference record of this pathway):
General background: Cyanide is a byproduct of the biosynthesis of the plant hormone ethylene. The oxidation of the immediate precursor of ethylene, i.e. 1-aminocyclopropane-1-carboxylic acid produces cyanide which is converted to β-cyanoalanine [PMID 16593463] which is channeled towards asparagine biosynthesis (see cyanide detoxification I). β-cyanoalanine has also been found to be an effective defense molecule against a variety of predators [PMID 5784950]. About the pathway: Because of the catalytic activity of β-cyanoalanine synthase cyanide does not accumulate in plants but is metabolized and directed towards the formation of L-asparagine. The enzyme catalyzing the formation of the non-protein amino acid beta-cyanoalanine from cysteine and cyanide, i.e. β-cyanoalanine synthase has been partially purified and characterized in spinach and <Arabidopsis thaliana [PMID 10889265].

Reaction steps:
1. L-cysteine + hydrogen cyanide => hydrogen sulfide + 3-cyano-L-alanine + H+ (EC 4.4.1.9; L-3-CYANOALANINE-SYNTHASE-RXN)
   enzyme: L-3-cyanoalanine synthase, encoded by Zm00036ab091540

Genes (1): Zm00036ab091540
